Dimethylallyl diphosphate biosynthesis in Rubripirellula reticaptiva

Class: Isoprenoid biosynthesis. Proteins placed by automatic annotation (unreviewed entries).

Sub-pathway: dimethylallyl diphosphate from (2E)-4-hydroxy-3-methylbutenyl diphosphate
Step 1 of 1: 4-hydroxy-3-methylbut-2-enyl diphosphate reductase (EC 1.17.7.4). Genes: ispH (Poly59_02860, A0A5C6FCL1)
  dimethylallyl diphosphate + 2 oxidized [2Fe-2S]-[ferredoxin] + H2O = (2E)-4-hydroxy-3-methylbut-2-enyl diphosphate + 2 reduced [2Fe-2S]-[ferredoxin] + 2 H(+) [RHEA:24825]
  isopentenyl diphosphate + 2 oxidized [2Fe-2S]-[ferredoxin] + H2O = (2E)-4-hydroxy-3-methylbut-2-enyl diphosphate + 2 reduced [2Fe-2S]-[ferredoxin] + 2 H(+) [RHEA:24488]
